Pathway: One carbon pool by folate - Levilactobacillus brevis ATCC 367
KEGG pathway lbr00670
Organism: Levilactobacillus brevis ATCC 367 (Prokaryotes > Bacteria > Bacilli > Levilactobacillus)
Genes are placed on KEGG's reference pathway by orthology. The organism may not use every step.
Class: Metabolism > Metabolism of cofactors and vitamins

[C1-unit interconversion, prokaryotes (module M00140, complete in this genome)]
(1) Tetrahydrofolate <=> 5,10-Methylenetetrahydrofolate. 5,10-Methylenetetrahydrofolate + Glycine + H2O <=> Tetrahydrofolate + L-Serine (R00945, EC 2.1.2.1). Catalysed by glycine hydroxymethyltransferase: LVIS_1287.
(2) 5,10-Methylenetetrahydrofolate <=> 5,10-Methenyltetrahydrofolate. 5,10-Methylenetetrahydrofolate + NADP+ <=> 5,10-Methenyltetrahydrofolate + NADPH (R01220, EC 1.5.1.5). Catalysed by methylenetetrahydrofolate dehydrogenase (NADP+) / methenyltetrahydrofolate cyclohydrolase: LVIS_0978.
(3) 5,10-Methenyltetrahydrofolate <=> 10-Formyltetrahydrofolate. 5,10-Methenyltetrahydrofolate + H2O <=> 10-Formyltetrahydrofolate + H+ (R01655, EC 3.5.4.9). Catalysed by methylenetetrahydrofolate dehydrogenase (NADP+) / methenyltetrahydrofolate cyclohydrolase: LVIS_0978.
(4) 10-Formyltetrahydrofolate <=> Tetrahydrofolate. Tetrahydrofolate + Formate + ATP <=> ADP + Orthophosphate + 10-Formyltetrahydrofolate (R00943, EC 6.3.4.3). Catalysed by formate--tetrahydrofolate ligase: LVIS_0834.

[Further reactions]
  L-Methionine => S-Adenosyl-L-methionine. Orthophosphate + Diphosphate + S-Adenosyl-L-methionine <=> ATP + L-Methionine + H2O (R00177, EC 2.5.1.6). Catalysed by S-adenosylmethionine synthetase: LVIS_1523.
  5,10-Methylenetetrahydrofolate <=> Dihydrofolate. dUMP + 5,10-Methylenetetrahydrofolate <=> Dihydrofolate + dTMP (R02101, EC 2.1.1.45). Catalysed by thymidylate synthase: LVIS_0784.
  Dihydrofolate <=> Tetrahydrofolate. Tetrahydrofolate + NAD+ <=> Dihydrofolate + NADH + H+ (R00936, EC 1.5.1.3). Catalysed by dihydrofolate reductase: LVIS_0785.
  Dihydrofolate <=> Tetrahydrofolate. Tetrahydrofolate + NADP+ <=> Dihydrofolate + NADPH + H+ (R00939, EC 1.5.1.3). Catalysed by dihydrofolate reductase: LVIS_0785.
  Folinic acid => 5,10-Methenyltetrahydrofolate. ATP + Folinic acid + H+ <=> ADP + Orthophosphate + 5,10-Methenyltetrahydrofolate (R02301, EC 6.3.3.2). Catalysed by 5-formyltetrahydrofolate cyclo-ligase: LVIS_0999.
  Folate => Tetrahydrofolate. Tetrahydrofolate + 2 NAD+ <=> Folate + 2 NADH + 2 H+ (R00937, EC 1.5.1.3). Catalysed by dihydrofolate reductase: LVIS_0785.
  Folate => Tetrahydrofolate. Tetrahydrofolate + 2 NADP+ <=> Folate + 2 NADPH + 2 H+ (R00940, EC 1.5.1.3). Catalysed by dihydrofolate reductase: LVIS_0785.
  Folate <=> Dihydrofolate. Dihydrofolate + NAD+ <=> Folate + NADH + H+ (R02235, EC 1.5.1.3). Catalysed by dihydrofolate reductase: LVIS_0785.
  Folate <=> Dihydrofolate. Dihydrofolate + NADP+ <=> Folate + NADPH + H+ (R02236, EC 1.5.1.3). Catalysed by dihydrofolate reductase: LVIS_0785.

[Other genes on the map]
  LVIS_1407: dihydrolipoamide dehydrogenase [K00382; EC 1.8.1.4]
  LVIS_1951: Glycine cleavage system H protein (lipoate-binding) [K02437]

[Modules complete in this genome]
  C1-unit interconversion, prokaryotes (M00140)
